Organism: Clostridium perfringens ATCC 13124. Proteins placed by automatic annotation (unreviewed entries).

Sub-pathway: 5-phospho-alpha-D-ribose 1-diphosphate from D-ribose 5-phosphate (route I)
Step 1 of 1: ribose-phosphate diphosphokinase (EC 2.7.6.1). Genes: prsA (CPF_2812, A0A0H2YPB2)
  D-ribose 5-phosphate + ATP = 5-phospho-alpha-D-ribose 1-diphosphate + AMP + H(+) [RHEA:15609]

Pathway: 5-phospho-alpha-D-ribose 1-diphosphate biosynthesis (metabolic intermediate biosynthesis) in Clostridium perfringens ATCC 13124.
